AGORA2 Clostridiales incertae sedis nov ERR2221277: Vitamin B2 metabolism
Organism: Clostridiales incertae sedis nov ERR2221277
10 reactions and 10 genes.

reaction | equation | compartment | EC | gene rule | PMID
DB4PS: 3,4-Dihydroxy-2-butanone-4-phosphate synthase | D-ribulose 5-phosphate(2-) -> 3,4-dihydroxy-2-butanone 4-phosphate + Formate + H+ | cytosol | 4.1.99.12 | Clostridiales_incertae_sedis_nov_ERR2221277.RAST.CDS.3327 | -
RBFSa: riboflavin synthase | 4-(1-D-Ribitylamino)-5-aminouracil + 3,4-dihydroxy-2-butanone 4-phosphate -> 6,7-Dimethyl-8-(1-D-ribityl)lumazine + 2 H2O + phosphate | cytosol | 2.5.1.9 | Clostridiales_incertae_sedis_nov_ERR2221277.RAST.CDS.3328 | -
RBFSb: riboflavin synthase | 2 6,7-Dimethyl-8-(1-D-ribityl)lumazine -> 4-(1-D-Ribitylamino)-5-aminouracil + Riboflavin | cytosol | 2.5.1.9 | Clostridiales_incertae_sedis_nov_ERR2221277.RAST.CDS.3326 | -
RBFK: Riboflavin Kinase | ATP + Riboflavin -> ADP + FMN + H+ | cytosol | 2.7.1.26 | Clostridiales_incertae_sedis_nov_ERR2221277.RAST.CDS.3386 | -
FMNAT: FMN Adenylyltransferase | ATP + FMN + H+ -> FAD + Diphosphate | cytosol | 2.7.7.2 | Clostridiales_incertae_sedis_nov_ERR2221277.RAST.CDS.3386 | -
GTPCII: GTP cyclohydrolase II | GTP + 3 H2O -> 2,5-Diamino-6-hydroxy-4-(5-phosphoribosylamino)-pyrimidine + Formate + 2 H+ + Diphosphate | cytosol | 3.5.4.25 | Clostridiales_incertae_sedis_nov_ERR2221277.RAST.CDS.3327 | -
DHPPDA: diaminohydroxyphosphoribosylaminopyrimidine deaminase | 2,5-Diamino-6-hydroxy-4-(5-phosphoribosylamino)-pyrimidine + H2O + H+ -> 5-Amino-6-(5-phosphoribosylamino)uracil + Ammonium | cytosol | 3.5.4.26 | Clostridiales_incertae_sedis_nov_ERR2221277.RAST.CDS.3325 | -
APRAUR: 5-amino-6-(5-phosphoribosylamino)uracil reductase | 5-Amino-6-(5-phosphoribosylamino)uracil + H+ + NADPH -> 5-Amino-6-(5-phosphoribitylamino)uracil + NADP+ | cytosol | 1.1.1.193 | Clostridiales_incertae_sedis_nov_ERR2221277.RAST.CDS.3325 | -
GTPDPK: GTP diphosphokinase | ATP + GTP -> AMP + Guanosine 3-diphosphate 5-triphosphate + H+ | cytosol | 2.7.6.5 | Clostridiales_incertae_sedis_nov_ERR2221277.RAST.CDS.1847 or Clostridiales_incertae_sedis_nov_ERR2221277.RAST.CDS.3469 | -
NTD5_a: 5-Nucleotidase (dTMP) | H2O + NMN -> phosphate + N-Ribosylnicotinamide | cytosol | 3.1.3.35, 3.1.3.5, 3.1.3.89 | (Clostridiales_incertae_sedis_nov_ERR2221277.RAST.CDS.1078 or Clostridiales_incertae_sedis_nov_ERR2221277.RAST.CDS.3903) or Clostridiales_incertae_sedis_nov_ERR2221277.RAST.CDS.2139 | -

Genes: Clostridiales_incertae_sedis_nov_ERR2221277.RAST.CDS.3325, Clostridiales_incertae_sedis_nov_ERR2221277.RAST.CDS.3327, Clostridiales_incertae_sedis_nov_ERR2221277.RAST.CDS.3386, Clostridiales_incertae_sedis_nov_ERR2221277.RAST.CDS.1847, Clostridiales_incertae_sedis_nov_ERR2221277.RAST.CDS.3469, Clostridiales_incertae_sedis_nov_ERR2221277.RAST.CDS.1078, Clostridiales_incertae_sedis_nov_ERR2221277.RAST.CDS.3903, Clostridiales_incertae_sedis_nov_ERR2221277.RAST.CDS.2139, Clostridiales_incertae_sedis_nov_ERR2221277.RAST.CDS.3328, Clostridiales_incertae_sedis_nov_ERR2221277.RAST.CDS.3326